A KEGG organism pathway
Organism: Thiovibrio sp. Mzg5
The steps and any description are KEGG's general ones. This genome's genes are matched to them by orthology.
Only part of this genome's gene assignments is listed here.

[Reactions]
- 2-Dehydro-3-deoxy-D-arabino-heptonate 7-phosphate => 3-Dehydroquinate. 2-Dehydro-3-deoxy-D-arabino-heptonate 7-phosphate <=> 3-Dehydroquinate + Orthophosphate (R03083, EC 4.2.3.4). Catalysed by 3-dehydroquinate synthase: aroB (MDB5_03080).
- Phenylpyruvate <=> L-Phenylalanine. L-Phenylalanine + 2-Oxoglutarate <=> Phenylpyruvate + L-Glutamate (R00694, EC 2.6.1.9). Catalysed by histidinol-phosphate aminotransferase: hisC (MDB5_21060).
- 3-(4-Hydroxyphenyl)pyruvate <=> L-Tyrosine. L-Tyrosine + 2-Oxoglutarate <=> 3-(4-Hydroxyphenyl)pyruvate + L-Glutamate (R00734, EC 2.6.1.9). Catalysed by histidinol-phosphate aminotransferase: hisC.

The pathway described above: Phenylalanine, tyrosine and tryptophan biosynthesis - Thiovibrio sp. Mzg5
KEGG pathway thiv00400
Class: Metabolism > Amino acid metabolism
